One subsystem of EMBL GEMs Arenimonas donghaensis DSM 18148 HO3 R19, a genome-scale metabolic model of Arenimonas donghaensis DSM 18148 HO3 R19: 21 reactions and 21 genes.
The model file names no subsystems; reactions are grouped by the subsystem or pathway that their identifiers have in BiGG, VMH, KEGG or MetaCyc, so a group may be only a fragment of its pathway.

reaction | equation | compartment | EC | gene rule | PMID
Adenylosuccinate synthase | L-Aspartate + GTP + IMP => N6-(1,2-Dicarboxyethyl)-AMP + GDP + 2 H+ + Phosphate | cytosol | 6.3.4.4 | WP_034225891.1 | -
Adenylsuccinate lyase | N6-(1,2-Dicarboxyethyl)-AMP <=> AMP + Fumarate | cytosol | 4.3.2.2 | WP_034220533.1 | -
Adenylosuccinate lyase | (S)-2-[5-Amino-1-(5-phospho-D-ribosyl)imidazole-4-carboxamido]succinate <=> 5-Amino-1-(5-Phospho-D-ribosyl)imidazole-4-carboxamide + Fumarate | cytosol | 4.3.2.2 | WP_034220533.1 | -
Phosphoribosylaminoimidazolecarboxamide formyltransferase | 10-Formyltetrahydrofolate + 5-Amino-1-(5-Phospho-D-ribosyl)imidazole-4-carboxamide <=> 5-Formamido-1-(5-phospho-D-ribosyl)imidazole-4-carboxamide + 5,6,7,8-Tetrahydrofolate | cytosol | 2.1.2.3 | WP_034221184.1 | -
IMP cyclohydrolase | H2O + IMP <=> 5-Formamido-1-(5-phospho-D-ribosyl)imidazole-4-carboxamide | cytosol | 3.5.4.10 | WP_034221184.1 | -
Phosphoribosylglycinamide formyltransferase | 10-Formyltetrahydrofolate + N1-(5-Phospho-D-ribosyl)glycinamide <=> N2-Formyl-N1-(5-phospho-D-ribosyl)glycinamide + H+ + 5,6,7,8-Tetrahydrofolate | cytosol | 2.1.2.2 | WP_034222120.1 | -
Phosphoribosylformylglycinamidine synthase | ATP + N2-Formyl-N1-(5-phospho-D-ribosyl)glycinamide + L-Glutamine + H2O => ADP + 2-(Formamido)-N1-(5-phospho-D-ribosyl)acetamidine + L-Glutamate + H+ + Phosphate | cytosol | 6.3.5.3 | WP_034225191.1 | -
Phosphoribosylaminoimidazole synthase | ATP + 2-(Formamido)-N1-(5-phospho-D-ribosyl)acetamidine => ADP + 5-amino-1-(5-phospho-D-ribosyl)imidazole + 2 H+ + Phosphate | cytosol | 6.3.3.1 | WP_084695905.1 | -
Aspartate carbamoyltransferase | L-Aspartate + Carbamoyl phosphate => N-Carbamoyl-L-aspartate + H+ + Phosphate | cytosol | 2.1.3.2 | WP_034222247.1 | -
Dihydroorotase | (S)-Dihydroorotate + H2O <=> N-Carbamoyl-L-aspartate + H+ | cytosol | 3.5.2.3 | WP_034221424.1 or WP_034223874.1 | -
CTP synthase (glutamine) | ATP + L-Glutamine + H2O + UTP => ADP + CTP + L-Glutamate + 2 H+ + Phosphate | cytosol | 6.3.4.2 | WP_034223234.1 | -
Dihydoorotic acid dehydrogenase  irreversible | (S)-Dihydroorotate + O2 => Hydrogen peroxide + Orotate | cytosol | 1.3.99.11 | WP_034219790.1 | -
Orotate phosphoribosyltransferase | Orotidine 5'-phosphate + Diphosphate <=> Orotate + 5-Phospho-alpha-D-ribose 1-diphosphate | cytosol | 2.4.2.10 | WP_034224920.1 | -
Glutamine phosphoribosyldiphosphate amidotransferase | L-Glutamine + H2O + 5-Phospho-alpha-D-ribose 1-diphosphate => L-Glutamate + Diphosphate + 5-Phospho-beta-D-ribosylamine | cytosol | 2.4.2.14 | WP_034223056.1 | -
Phosphoribosylglycinamide synthase | ATP + Glycine + 5-Phospho-beta-D-ribosylamine <=> ADP + N1-(5-Phospho-D-ribosyl)glycinamide + H+ + Phosphate | cytosol | 6.3.4.13 | WP_034221180.1 | -
GAR transformylase-T | ATP + Formate + N1-(5-Phospho-D-ribosyl)glycinamide => ADP + N2-Formyl-N1-(5-phospho-D-ribosyl)glycinamide + H+ + Phosphate | cytosol | 2.1.2.- | WP_034223793.1 | -
IMP dehydrogenase | H2O + IMP + NAD+ => H+ + NADH + Xanthosine 5'-phosphate | cytosol | 1.1.1.205 | WP_034220178.1 or WP_034222152.1 | -
GMP synthase | ATP + Ammonium + Xanthosine 5'-phosphate => AMP + GMP + 2 H+ + Diphosphate | cytosol | 6.3.5.2 | WP_034224838.1 | -
GMP synthase | ATP + L-Glutamine + H2O + Xanthosine 5'-phosphate => AMP + L-Glutamate + GMP + 2 H+ + Diphosphate | cytosol | 6.3.5.2 | WP_034220180.1 or WP_034224838.1 | -
Orotidine-5'-phosphate decarboxylase | H+ + Orotidine 5'-phosphate => CO2 + UMP | cytosol | 4.1.1.23 | WP_034224864.1 | -
Phosphoribosylaminoimidazolesuccinocarboxamide synthase | 5-amino-1-(5-phospho-D-ribosyl)imidazole-4-carboxylate + L-Aspartate + ATP => (S)-2-[5-Amino-1-(5-phospho-D-ribosyl)imidazole-4-carboxamido]succinate + ADP + H+ + Phosphate | cytosol | 6.3.2.6 | WP_034222316.1 | -

Genes: WP_034220533.1, WP_034225891.1, WP_034221184.1, WP_034222247.1, WP_034223234.1, WP_034219790.1, WP_034221424.1, WP_034223874.1, WP_034222120.1, WP_034223793.1, WP_034223056.1, WP_034224838.1, WP_034220180.1, WP_034220178.1, WP_034222152.1, WP_034224864.1, WP_034224920.1, WP_034221180.1, WP_084695905.1, WP_034222316.1, WP_034225191.1

Subsystem: Purine and Pyrimidine Biosynthesis